Organism: Coffea canephora
Source: MapMan bin assignment (PLAZA 5.0)

Plastidial protease (2):
Cc02_g06740, Cc06_g17170

Plastidial inner envelope protease (1):
Cc05_g04360

Carboxy-terminal processing peptidase (3):
Cc03_g06830, Cc06_g16540, Cc09_g09570

Plastidic signal peptidase (2):
Cc06_g09800 Cc10_g03740

Stromal processing peptidase (1):
Cc04_g05970

MapMan bin: Protein modification > targeting peptide maturation > plastid
Identifier: 18.11.3
Parent bin: Protein modification > targeting peptide maturation
Child terms with annotated genes: Protein modification > targeting peptide maturation > plastid > plastidial protease (EGY) (2); Protein modification > targeting peptide maturation > plastid > plastidial inner envelope protease (AraSP) (1); Protein modification > targeting peptide maturation > plastid > carboxy-terminal processing peptidase (CtpA) (3); Protein modification > targeting peptide maturation > plastid > plastidic signal peptidase (PLSP/TPP) (2); Protein modification > targeting peptide maturation > plastid > stromal processing peptidase (SPP) (1)
